EMBL GEMs Terasakiella pusilla DSM 6293: Sulfur metabolism
Organism: Terasakiella pusilla DSM 6293
3 reactions and 3 genes.
The model file names no subsystems; reactions are grouped by the subsystem or pathway that their identifiers have in BiGG, VMH, KEGG or MetaCyc, so a group may be only a fragment of its pathway.

1. Adenosine 5'-phosphosulfate reductase;, EC 1.8.4.10
   Adenosine 5'-phosphosulfate + Reduced thioredoxin => AMP + 2 H+ + Sulfite + Oxidized thioredoxin  (cytosol)
   Genes: WP_028879808.1

2. Sulfite reductase (NADPH2), EC 1.8.1.2
   5 H+ + 3 Nicotinamide adenine dinucleotide phosphate - reduced + Sulfite => 3 H2O + Hydrogen sulfide + 3 Nicotinamide adenine dinucleotide phosphate  (cytosol)
   Genes: WP_028879461.1 and WP_084148889.1

3. Sulfite reductase (menaquinol) periplasmic
   3 Menaquinol 8 [cytosol] + 2 H+ [periplasm] + Sulfite [periplasm] => 3 Menaquinone 8 [cytosol] + 3 H2O [periplasm] + Hydrogen sulfide [periplasm]